Vitamin B6 metabolism in Dysgonomonas gadei ATCC BAA 286
Subsystem of AGORA2 Dysgonomonas gadei ATCC BAA 286, a genome-scale metabolic model of Dysgonomonas gadei ATCC BAA 286, version 2.01. It holds 14 reactions and 13 genes.

- D-Erythrose 4-phosphate + H2O + NAD+ ⇌ 4-Phospho-D-erythronate + 2 H+ + NADH in the cytosol. Erythrose 4-phosphate dehydrogenase (EC 1.2.1.72), encoded by 742766.3.3823.peg. MetaNetX MNXR1822.
- 4-Phospho-D-erythronate + NAD+ ⇌ H+ + NADH + 2-Oxo-3-hydroxy-4-phosphobutanoate in the cytosol. Erythronate 4-phosphate (4per) dehydrogenase (EC 1.1.1.290), encoded by 742766.3.2710_3.peg or 742766.3.981_4.peg. MetaNetX MNXR4160.
- L-glutamate + 2-Oxo-3-hydroxy-4-phosphobutanoate ⇌ 2-Oxoglutarate + O-Phospho-4-hydroxy-L-threonine in the cytosol. O-Phospho-4-hydroxy-L-threonine:2-oxoglutarate aminotransferase (EC 2.6.1.52), encoded by 742766.3.980.peg. MetaNetX MNXR32039.
- H2O + O-Phospho-4-hydroxy-L-threonine → 4-Hydroxy-L-threonine + phosphate in the cytosol. 4-Hydroxy-L-threonine synthase (EC 4.2.3.1), encoded by g.3127.peg.2675. MetaNetX MNXR239.
- 1-deoxy-D-xylulose 5-phosphate + NAD+ + O-Phospho-4-hydroxy-L-threonine → CO2 + 2 H2O + H+ + NADH + Pyridoxine 5-phosphate + phosphate in the cytosol. Pyridoxine 5-phosphate synthase (EC 2.6.99.2), encoded by 742766.3.peg.2335.
- O2 + Pyridoxine 5-phosphate → Hydrogen peroxide + Pyridoxal 5-phosphate in the cytosol. Pyridoxine 5-Phosphate Oxidase (EC 1.4.3.5), encoded by 742766.3.1007.peg. MetaNetX MNXR4138.
- NAD+ + Pyridoxine 5-phosphate → H+ + NADH + Pyridoxal 5-phosphate in the cytosol. pyridoxine 5-phosphate oxidase (anaerboic (EC 1.4.3.5), encoded by 742766.3.peg.1007.
- NAD+ + O-Phospho-4-hydroxy-L-threonine ⇌ 2-Amino-3-oxo-4-phosphonooxybutyrate + H+ + NADH in the cytosol. NAD-dependent threonine 4-phosphate dehydrogenase (EC 1.1.1.262), encoded by 742766.3.3925_6.peg. MetaNetX MNXR85368.
- 2-Amino-3-oxo-4-phosphonooxybutyrate + H+ → 3-Amino-2-oxopropyl phosphate + CO2 in the cytosol. 4-hydroxythreonine-4-phosphate dehydrogenase (EC 1.1.1.262), encoded by g.3127.peg.3343. MetaNetX MNXR85587.
- 3-Amino-2-oxopropyl phosphate + 1-deoxy-D-xylulose 5-phosphate → 2 H2O + H+ + Pyridoxine 5-phosphate + phosphate in the cytosol. pyridoxine 5-phosphate synthase (EC 2.6.99.2), encoded by 742766.3.2335.peg. MetaNetX MNXR8716.
- ATP + Pyridoxamine → ADP + H+ + Pyridoxamine 5-phosphate in the cytosol. Pyridoxamine Kinase (EC 2.7.1.35), encoded by g.3127.peg.1961. Rhea 25107; KEGG R02493; MetaNetX MNXR103357.
- H2O + O2 + Pyridoxamine 5-phosphate → Hydrogen peroxide + Ammonium + Pyridoxal 5-phosphate in the cytosol. Pyridoxamine 5-Phosphate Oxidase (EC 1.4.3.5), encoded by 742766.3.peg.1007. MetaNetX MNXR84084.
- ATP + Pyridoxal → ADP + H+ + Pyridoxal 5-phosphate in the cytosol. Pyridoxal Kinase (EC 2.7.1.35), encoded by 742766.3.243_11.peg. Rhea 10227; KEGG R00174; MetaNetX MNXR103361.
- ATP + Pyridoxine → ADP + H+ + Pyridoxine 5-phosphate in the cytosol. Pyridoxine Kinase (EC 2.7.1.35), encoded by g.3127.peg.1961. Rhea 25111; KEGG R01909; MetaNetX MNXR103362.